A KEGG organism pathway
Organism: Corynebacterium glutamicum ATCC 13032 (Bielefeld) (Prokaryotes > Bacteria > Actinomycetota > Corynebacterium)
The steps and any description are KEGG's general ones. This genome's genes are matched to them by orthology.

[Genes]
  rpsA (cg1531): 30S RIBOSOMAL PROTEIN S1 [K02945]
  rpsB (cg2222): 30S RIBOSOMAL PROTEIN S2 [K02967]
  rpsC (cg0601): 30S RIBOSOMAL PROTEIN S3 [K02982]
  rpsD (cg0654): RIBOSOMAL PROTEIN S4 [K02986]
  rpsE (cg0631): 30S RIBOSOMAL PROTEIN S5 [K02988]
  rpsF (cg3308): RIBOSOMAL PROTEIN S6 [K02990]
  rpsG (cg0582): 30S RIBOSOMAL PROTEIN S7 [K02992]
  rpsH (cg0628): RIBOSOMAL PROTEIN S8 [K02994]
  rpsI (cg0674): 30S RIBOSOMAL PROTEIN S9 [K02996]
  rpsJ (cg0593): RIBOSOMAL PROTEIN S10 [K02946]
  rpsK (cg0653): RIBOSOMAL PROTEIN S11 [K02948]
  rpsL (cg0581): RIBOSOMAL PROTEIN S12 [K02950]
  rpsM (cg0652): RIBOSOMAL PROTEIN S13 [K02952]
  rpsN (cg0989): 30S RIBOSOMAL PROTEIN S14 [K02954]
  rpsO (cg2167): RIBOSOMAL PROTEIN S15 [K02956]
  rpsP (cg2253): 30S RIBOSOMAL PROTEIN S16 [K02959]
  rpsQ (cg0604): 30S RIBOSOMAL PROTEIN S17 [K02961]
  rpsR (cg0988): 30S RIBOSOMAL PROTEIN S18 [K02963]
  rpsS (cg0599): 30S RIBOSOMAL PROTEIN S19 [K02965]
  rpsT (cg2573): 30S RIBOSOMAL PROTEIN S20 [K02968]
  rplA (cg0564): 50S RIBOSOMAL PROTEIN L1 [K02863]
  rplB (cg0598): 50S RIBOSOMAL PROTEIN L2 [K02886]
  rplC (cg0594): 50S RIBOSOMAL PROTEIN L3 [K02906]
  rplD (cg0596): 50S RIBOSOMAL PROTEIN L4 [K02926]
  rplE (cg0610): 50S RIBOSOMAL PROTEIN L5 [K02931]
  rplF (cg0629): 50S RIBOSOMAL PROTEIN L6 [K02933]
  rplL (cg0573): PROBABLE 50S RIBOSOMAL SUBUNIT PROTEIN L7/L12 [K02935]
  rplI (cg3306): 50S RIBOSOMAL PROTEIN L9 [K02939]
  rplJ (cg0572): 50S RIBOSOMAL PROTEIN L10 [K02864]
  rplK (cg0563): 50S RIBOSOMAL PROTEIN L11 [K02867]
  rplM (cg0673): RIBOSOMAL PROTEIN L13 [K02871]
  rplN (cg0608): 50S RIBOSOMAL PROTEIN L14 [K02874]
  rplO (cg0634): RIBOSOMAL PROTEIN L15 [K02876]
  rplP (cg0602): 50S RIBOSOMAL PROTEIN L16 [K02878]
  rplQ (cg0656): 50S RIBOSOMAL PROTEIN L17 [K02879]
  rplR (cg0630): 50S RIBOSOMAL PROTEIN L18 [K02881]
  rplS (cg2235): 50S RIBOSOMAL PROTEIN L19 [K02884]
  rplT (cg1565): 50S RIBOSOMAL PROTEIN L20 [K02887]
  rplU (cg2595): RIBOSOMAL PROTEIN L21 [K02888]
  rplV (cg0600): RIBOSOMAL PROTEIN L22 [K02890]
  rplW (cg0597): 50S RIBOSOMAL PROTEIN L23 [K02892]
  rplX (cg0609): 50S RIBOSOMAL PROTEIN L24 [K02895]
  rplY (cg1072): Ribosomal protein L25 (general stress protein Ctc) [K02897]
  rpmA (cg2594): 50S RIBOSOMAL PROTEIN L27 [K02899]
  rpmB (cg0991): 50S RIBOSOMAL PROTEIN L28 [K02902]
  rpmC (cg0603): 50S RIBOSOMAL PROTEIN L29 [K02904]
  rpmD (cg0632): 50S RIBOSOMAL PROTEIN L30 [K02907]
  rpmE (cg0994): PROBABLE 50S RIBOSOMAL SUBUNIT PROTEIN L31 [K02909]
  rpmF (cg0995): Ribosomal L32p protein family [K02911]
  rpmG (cg0990): 50S RIBOSOMAL PROTEIN L33 [K02913]
  rpmH (cg3432): 50S RIBOSOMAL PROTEIN L34 [K02914]
  rpmI (cg1564): 50S RIBOSOMAL PROTEIN L35 [K02916]
  cg2791: Ribosomal protein L36 [K02919]
  16S_rRNA_copy_E: 16S rRNA copy E [K01977]
  16S_rRNA_copy_D: 16S rRNA copy D [K01977]
  16S_rRNA_copy_C: 16S rRNA copy C [K01977]
  16S_rRNA_copy_F: 16S rRNA copy F [K01977]
  16S_rRNA_copy_A: 16S rRNA copy A [K01977]
  16S_rRNA_copy_B: 16S rRNA copy B [K01977]
  23S_rRNA_copy_D: 23S rRNA copy D [K01980]
  23S_rRNA_copy_C: 23S rRNA copy C [K01980]
  23S_rRNA_copy_E: 23S rRNA copy E [K01980]
  23S_rRNA_copy_B: 23S rRNA copy B [K01980]
  23S_rRNA_copy_A: 23S rRNA copy A [K01980]
  23S_rRNA_copy_F: 23S rRNA copy F [K01980]
  5S_rRNA_copy_A: 5S rRNA copy A [K01985]
  5S_rRNA_copy_F: 5S rRNA copy F [K01985]
  5S_rRNA_copy_C: 5S rRNA copy C [K01985]
  5S_rRNA_copy_D: 5S rRNA copy D [K01985]
  5S_rRNA_copy_E: 5S rRNA copy E [K01985]
  5S_rRNA_copy_B: 5S rRNA copy B [K01985]

The pathway described above: Ribosome - Corynebacterium glutamicum ATCC 13032 (Bielefeld)
KEGG pathway cgb03010
Class: Genetic Information Processing > Translation
